L-lysine biosynthesis via DAP pathway in Krasilnikoviella flava

Class: Amino-acid biosynthesis. Proteins placed by automatic annotation (unreviewed entries).

Sub-pathway: (S)-tetrahydrodipicolinate from L-aspartate
Step 1 of 4: aspartate kinase (EC 2.7.2.4). Genes: SAMN04324258_0753 (A0A1T5INQ2)
  L-aspartate + ATP = 4-phospho-L-aspartate + ADP [RHEA:23776]
Step 2 of 4: aspartate-semialdehyde dehydrogenase (EC 1.2.1.11). Genes: asd (SAMN04324258_0752, A0A1T5INS9)
  L-aspartate 4-semialdehyde + phosphate + NADP(+) = 4-phospho-L-aspartate + NADPH + H(+) [RHEA:24284]
Step 3 of 4: 4-hydroxy-tetrahydrodipicolinate synthase (EC 4.3.3.7). Genes: dapA (SAMN04324258_3895, A0A1T5LTA4), dapA (SAMN04324258_4287, A0A1T5M1Q7)
  L-aspartate 4-semialdehyde + pyruvate = (2S,4S)-4-hydroxy-2,3,4,5-tetrahydrodipicolinate + H2O + H(+) [RHEA:34171]
Step 4 of 4: 4-hydroxy-tetrahydrodipicolinate reductase (EC 1.17.1.8). Genes: dapB (SAMN04324258_3882, A0A1T5LT06)
  (S)-2,3,4,5-tetrahydrodipicolinate + NADP(+) + H2O = (2S,4S)-4-hydroxy-2,3,4,5-tetrahydrodipicolinate + NADPH + H(+) [RHEA:35331]
  (S)-2,3,4,5-tetrahydrodipicolinate + NAD(+) + H2O = (2S,4S)-4-hydroxy-2,3,4,5-tetrahydrodipicolinate + NADH + H(+) [RHEA:35323]

Sub-pathway: LL-2,6-diaminopimelate from (S)-tetrahydrodipicolinate (succinylase route)
Step 1 of 3: 2,3,4,5-tetrahydropyridine-2,6-dicarboxylate N-succinyltransferase (EC 2.3.1.117). Genes: dapD (SAMN04324258_1544, A0A1T5JM69)
  (S)-2,3,4,5-tetrahydrodipicolinate + succinyl-CoA + H2O = (S)-2-succinylamino-6-oxoheptanedioate + CoA [RHEA:17325]

Sub-pathway: DL-2,6-diaminopimelate from LL-2,6-diaminopimelate
Step 1 of 1: diaminopimelate epimerase (EC 5.1.1.7). Genes: dapF (SAMN04324258_3921, A0A1T5LTH2)
  (2S,6S)-2,6-diaminopimelate = meso-2,6-diaminopimelate [RHEA:15393]

Sub-pathway: L-lysine from DL-2,6-diaminopimelate
Step 1 of 1: diaminopimelate decarboxylase (EC 4.1.1.20). Genes: lysA (SAMN04324258_0141, A0A1T5I860)
  meso-2,6-diaminopimelate + H(+) = L-lysine + CO2 [RHEA:15101]
